Cell cycle

Organism: Chondrus crispus
Source: Plant Reactome R-CCR-9640670; GO: cell cycle (GO:0007049)

Inferred computationally, by protein orthology, from the curated rice pathway; names of forms and residue numbers follow that pathway's proteins.

Parent pathway: Cellular processes
Child pathways:
- Mitosis

Participating genes (sub-pathways included) (24): CHC_T00000005001, CHC_T00001637001, CHC_T00001921001, CHC_T00001941001, CHC_T00002866001, CHC_T00003399001, CHC_T00005398001, CHC_T00005835001, CHC_T00007205001, CHC_T00007258001, CHC_T00007752001, CHC_T00008124001, CHC_T00008506001, CHC_T00008522001, CHC_T00008928001, CHC_T00009274001, CHC_T00009337001, CHC_T00009484001, CHC_T00010052001, CHC_T00010089001, CHC_T00010212001, CHC_T00010250001, CHC_T00010294001, CHC_T00010302001